MapMan bin: Cell wall organisation > sporopollenin > biosynthesis > transcriptional regulator (MS1)
Species: Tripterygium wilfordii
Database: MapMan bin assignment (PLAZA 5.0)
Identifier: 21.8.1.1
Parent bin: Cell wall organisation > sporopollenin > biosynthesis

Genes assigned to this bin (1):
- TWI34G0742
